# RNA biosynthesis > RNA polymerase III-dependent transcription > TFIIIe transcription factor complex > component RPC82

Organism: Tripterygium wilfordii
Source: MapMan bin assignment (PLAZA 5.0)

Genes assigned to this bin (2):
- TWI14G0685
- TWI39G1179

Identifier: 15.4.5.1
Parent bin: RNA biosynthesis > RNA polymerase III-dependent transcription > TFIIIe transcription factor complex
